Dimethylallyl diphosphate biosynthesis in Primorskyibacter sedentarius

Class: Isoprenoid biosynthesis. Proteins placed by automatic annotation (unreviewed entries).

Sub-pathway: dimethylallyl diphosphate from (2E)-4-hydroxy-3-methylbutenyl diphosphate
Step 1 of 1: 4-hydroxy-3-methylbut-2-enyl diphosphate reductase (EC 1.17.7.4). Genes: ispH (EDD52_11093, A0A4R3J7L4)
  isopentenyl diphosphate + 2 oxidized [2Fe-2S]-[ferredoxin] + H2O = (2E)-4-hydroxy-3-methylbut-2-enyl diphosphate + 2 reduced [2Fe-2S]-[ferredoxin] + 2 H(+) [RHEA:24488]
  dimethylallyl diphosphate + 2 oxidized [2Fe-2S]-[ferredoxin] + H2O = (2E)-4-hydroxy-3-methylbut-2-enyl diphosphate + 2 reduced [2Fe-2S]-[ferredoxin] + 2 H(+) [RHEA:24825]

Sub-pathway: dimethylallyl diphosphate from isopentenyl diphosphate
Step 1 of 1: isopentenyl-diphosphate Delta-isomerase (EC 5.3.3.2). Genes: idi (EDD52_10440, A0A4R3JH19)
  isopentenyl diphosphate = dimethylallyl diphosphate [RHEA:23284]
